MapMan bin: Cell cycle organisation > cytokinesis > preprophase microtubule organization > microtubule orientation-stabilizing factor (SABRE)
Species: Populus trichocarpa
Database: MapMan bin assignment (PLAZA 5.0)
Identifier: 13.4.1.5
Parent bin: Cell cycle organisation > cytokinesis > preprophase microtubule organization

Genes assigned to this bin (1):
- LOC7467224 (protein SABRE)
